# DDX56
Organism: Homo sapiens

Predicted complexes listed under this subunit:
- PUM3, DDX56, NOP53 [hu.MAP2]
- TUT7, DDX56, CCDC59 [hu.MAP2]
- RRP9, PWP1, PUM3, DDX56, NOP53 [hu.MAP2]